L-isoleucine biosynthesis in Renibacterium salmoninarum ATCC 33209

Class: Amino-acid biosynthesis. Proteins placed by automatic annotation (unreviewed entries).

Sub-pathway: L-isoleucine from 2-oxobutanoate
Step 1 of 4: acetolactate synthase (EC 2.2.1.6). Genes: RSal33209_1043 (A9WP06), RSal33209_1044 (A9WP07)
  2 pyruvate + H(+) = (2S)-2-acetolactate + CO2 [RHEA:25249]
Step 4 of 4: branched-chain-amino-acid transaminase (EC 2.6.1.42). Genes: RSal33209_1061 (A9WP24)
  L-leucine + 2-oxoglutarate = 4-methyl-2-oxopentanoate + L-glutamate [RHEA:18321]
  L-valine + 2-oxoglutarate = 3-methyl-2-oxobutanoate + L-glutamate [RHEA:24813]
  L-isoleucine + 2-oxoglutarate = (S)-3-methyl-2-oxopentanoate + L-glutamate [RHEA:24801]
